tRNA modification in Leclercia adecarboxylata USDA-ARS-USMARC-60222

Genome GCF_001518835.1 (Gammaproteobacteria); 45 of 67 orthologous groups present.

- DusA, tRNA-dihydrouridine synthase (COG0042; EC 1.3.1.91): APT61_RS02345 (WP_032614590.1, 321 aa), APT61_RS07305 (WP_032612579.1, 310 aa), APT61_RS20915 (WP_059308948.1, 331 aa)
  (1) 5,6-dihydrouridine(20) in tRNA + NADP(+) = uridine(20) in tRNA + NADPH + H(+). (2) 5,6-dihydrouridine(20) in tRNA + NAD(+) = uridine(20) in tRNA + NADH + H(+)
- MiaA, tRNA A37 N6-isopentenylltransferase MiaA (COG0324; EC 2.5.1.75): APT61_RS20345 (WP_032616178.1, 316 aa)
  adenosine(37) in tRNA + dimethylallyl diphosphate = N(6)-dimethylallyladenosine(37) in tRNA + diphosphate
- MiaB, tRNA A37 methylthiotransferase MiaB (COG0621; EC 2.8.4.3): APT61_RS15465 (WP_059308425.1, 441 aa), APT61_RS16330 (WP_032617043.1, 476 aa)
  N(6)-dimethylallyladenosine(37) in tRNA + (sulfur carrier)-SH + AH2 + 2 S-adenosyl-L-methionine = 2-methylsulfanyl-N(6)-dimethylallyladenosine(37) in tRNA + (sulfur carrier)-H + 5'-deoxyadenosine + L-methionine + A + S-adenosyl-L-homocysteine + 2 H(+)
- MiaE, tRNA isopentenyl-2-thiomethyl-A37 hydroxylase MiaE (COG4445): APT61_RS19850 (WP_059308862.1, 255 aa)
- TsaB, tRNA A37 threonylcarbamoyladenosine modification protein TsaB (COG1214): APT61_RS08850 (WP_059307656.1, 231 aa)
- TsaC, tRNA A37 threonylcarbamoyladenosine synthetase subunit TsaC/SUA5/YrdC (COG0009; EC 2.7.7.87): APT61_RS02240 (WP_059309064.1, 190 aa), APT61_RS09515 (WP_032611213.1, 206 aa)
  L-threonine + hydrogencarbonate + ATP = L-threonylcarbamoyladenylate + diphosphate + H2O
- TsaD, tRNA A37 threonylcarbamoyltransferase TsaD (COG0533; EC 2.3.1.234): APT61_RS03455 (WP_032614244.1, 337 aa)
  L-threonylcarbamoyladenylate + adenosine(37) in tRNA = N(6)-L-threonylcarbamoyladenosine(37) in tRNA + AMP + H(+)
- TsaE, tRNA A37 threonylcarbamoyladenosine biosynthesis protein TsaE (COG0802): APT61_RS20360 (WP_032616175.1, 153 aa)
- TcdA, tRNA A37 threonylcarbamoyladenosine dehydratase (COG1179): APT61_RS04505 (WP_059307276.1, 268 aa)
- TrmB, tRNA G46 N7-methylase TrmB (COG0220; EC 2.1.1.33): APT61_RS03935 (WP_032613969.1, 239 aa)
  guanosine(46) in tRNA + S-adenosyl-L-methionine = N(7)-methylguanosine(46) in tRNA + S-adenosyl-L-homocysteine
- TrmD, tRNA G37 N-methylase TrmD (COG0336; EC 2.1.1.228): APT61_RS05595 (WP_032613261.1, 255 aa)
  guanosine(37) in tRNA + S-adenosyl-L-methionine = N(1)-methylguanosine(37) in tRNA + S-adenosyl-L-homocysteine + H(+)
- MnmA, tRNA U34 2-thiouridine synthase MnmA/TrmU, contains the PP-loop ATPase domain (COG0482; EC 2.8.1.13): APT61_RS13795 (WP_059308256.1, 369 aa)
  S-sulfanyl-L-cysteinyl-[protein] + uridine(34) in tRNA + AH2 + ATP = 2-thiouridine(34) in tRNA + L-cysteinyl-[protein] + A + AMP + diphosphate + H(+)
- MnmC, tRNA U34 5-methylaminomethyl-2-thiouridine-forming methyltransferase MnmC (COG4121; EC 2.1.1.61): APT61_RS06655 (WP_059307459.1, 667 aa)
  5-aminomethyl-2-thiouridine(34) in tRNA + S-adenosyl-L-methionine = 5-methylaminomethyl-2-thiouridine(34) in tRNA + S-adenosyl-L-homocysteine + H(+)
- MnmE, tRNA U34 5-carboxymethylaminomethyl modifying GTPase MnmE/TrmE (COG0486): APT61_RS22100 (WP_059309047.1, 454 aa)
- MnmG, tRNA U34 5-carboxymethylaminomethyl modifying enzyme MnmG/GidA (COG0445): APT61_RS00020 (WP_032615490.1, 629 aa)
- PcnB, tRNA nucleotidyltransferase/poly(A) polymerase (COG0617; EC 2.7.7.72): APT61_RS03525 (WP_059307196.1, 413 aa), APT61_RS18380 (WP_204231584.1, 465 aa)
  a tRNA precursor + 2 CTP + ATP = a tRNA with a 3' CCA end + 3 diphosphate
- QueA, S-adenosylmethionine:tRNA-ribosyltransferase-isomerase (queuine synthetase) (COG0809; EC 2.4.99.17): APT61_RS17480 (WP_032616799.1, 356 aa)
  7-aminomethyl-7-carbaguanosine(34) in tRNA + S-adenosyl-L-methionine = epoxyqueuosine(34) in tRNA + adenine + L-methionine + 2 H(+)
- QueC, 7-cyano-7-deazaguanine synthase (queuosine biosynthesis) (COG0603; EC 6.3.4.20): APT61_RS17285 (WP_059308608.1, 231 aa)
  7-carboxy-7-carbaguanine + NH4(+) + 2 ATP = 7-cyano-7-carbaguanine + 2 AMP + 2 diphosphate + 2 H(+)
- QueD, 6-pyruvoyl-tetrahydropterin synthase (COG0720; EC 4.1.2.50): APT61_RS04650 (WP_164530011.1, 121 aa)
  7,8-dihydroneopterin 3'-triphosphate + H2O = 6-carboxy-5,6,7,8-tetrahydropterin + triphosphate + acetaldehyde + 2 H(+)
- QueE, 7-carboxy-7-deazaguanine synthase NrdG/QueE (COG0602; EC:4.3.99.3): APT61_RS04645 (WP_032613676.1, 223 aa), APT61_RS19955 (WP_059308877.1, 154 aa)
  6-carboxy-5,6,7,8-tetrahydropterin + H(+) = 7-carboxy-7-carbaguanine + NH4(+)
- QueFC, NADPH-dependent 7-cyano-7-deazaguanine reductase QueF, C-terminal domain (COG0780; EC 1.7.1.13): APT61_RS04560 (WP_059307280.1, 280 aa)
  7-aminomethyl-7-carbaguanine + 2 NADP(+) = 7-cyano-7-carbaguanine + 2 NADPH + 3 H(+)
- QueG, Epoxyqueuosine reductase QueG (queuosine biosynthesis) (COG1600; EC 1.17.99.6): APT61_RS20370 (WP_059308905.1, 379 aa)
  epoxyqueuosine(34) in tRNA + AH2 = queuosine(34) in tRNA + A + H2O
- SelU, tRNA 2-selenouridine synthase SelU, contains rhodanese domain (COG2603; EC 2.5.1.-): APT61_RS17010 (WP_059308584.1, 356 aa)
- SpoU, tRNA G18 (ribose-2'-O)-methylase SpoU (COG0566; EC 2.1.1.34): APT61_RS05735 (WP_059307385.1, 366 aa), APT61_RS20305 (WP_032616186.1, 244 aa), APT61_RS21750 (WP_032615683.1, 229 aa)
  guanosine(18) in tRNA + S-adenosyl-L-methionine = 2'-O-methylguanosine(18) in tRNA + S-adenosyl-L-homocysteine + H(+)
- TadA, tRNA(Arg) A34 adenosine deaminase TadA (COG0590; EC 3.5.4.33): APT61_RS22535 (WP_071886428.1, 179 aa)
  adenosine(34) in tRNA + H2O + H(+) = inosine(34) in tRNA + NH4(+)
- RluF, tRNA(Tyr)-35 pseudouridylate synthase RluF (COG1187): APT61_RS07110 (WP_059307500.1, 235 aa), APT61_RS09530 (WP_032611205.1, 291 aa), APT61_RS13785 (WP_059308254.1, 217 aa), APT61_RS21040 (WP_032615936.1, 291 aa)
- Tgt, Queuine/archaeosine tRNA-ribosyltransferase (COG0343; EC 2.4.2.29): APT61_RS17475 (WP_032616808.1, 375 aa)
  7-aminomethyl-7-carbaguanine + guanosine(34) in tRNA = 7-aminomethyl-7-carbaguanosine(34) in tRNA + guanine
- TilS, tRNA(Ile)-lysidine synthase TilS/MesJ or tRNA-C32 2-thiocytidine synthase TtcA (COG0037; EC 6.3.4.19;EC 2.8.1.-): APT61_RS09940 (WP_032611080.1, 311 aa), APT61_RS18165 (WP_059308694.1, 430 aa)
  cytidine(34) in tRNA(Ile2) + L-lysine + ATP = lysidine(34) in tRNA(Ile2) + AMP + diphosphate + H(+)
- TmcA, tRNA(Met) C34 N-acetyltransferase TmcA (COG1444; EC 2.3.1.193): APT61_RS06210 (WP_059307421.1, 666 aa)
  cytidine(34) in elongator tRNA(Met) + acetyl-CoA + ATP + H2O = N(4)-acetylcytidine(34) in elongator tRNA(Met) + ADP + phosphate + CoA + H(+)
- Trm4, tRNA-C34 or C48 C5-methylase Trm4/Trm9 (COG0144; EC:2.1.1.229;EC 2.1.1.-): APT61_RS02210 (WP_032614713.1, 428 aa), APT61_RS08705 (WP_059307644.1, 480 aa)
  5-(carboxymethyl)uridine(34) in tRNA + S-adenosyl-L-methionine = 5-(2-methoxy-2-oxoethyl)uridine(34) in tRNA + S-adenosyl-L-homocysteine
- Trm7, tRNA-C32/G34 (ribose-2'-O)-methylase Trm7 (COG0293; EC 2.1.1.205): APT61_RS02765 (WP_032614435.1, 208 aa)
  cytidine(32)/guanosine(34) in tRNA + 2 S-adenosyl-L-methionine = 2'-O-methylcytidine(32)/2'-O-methylguanosine(34) in tRNA + 2 S-adenosyl-L-homocysteine + 2 H(+)
- TrmA, tRNA/tmRNA/rRNA uracil-C5-methylase, TrmA/RlmC/RlmD family (COG2265; EC 2.1.1.35;EC 2.1.1.189;EC 2.1.1.190): APT61_RS00710 (WP_059306968.1, 366 aa), APT61_RS04615 (WP_059307285.1, 432 aa), APT61_RS15300 (WP_059308407.1, 375 aa)
  uridine(54) in tRNA + S-adenosyl-L-methionine = 5-methyluridine(54) in tRNA + S-adenosyl-L-homocysteine + H(+); uridine(747) in 23S rRNA + S-adenosyl-L-methionine = 5-methyluridine(747) in 23S rRNA + S-adenosyl-L-homocysteine + H(+); uridine(1939) in 23S rRNA + S-adenosyl-L-methionine = 5-methyluridine(1939) in 23S rRNA + S-adenosyl-L-homocysteine + H(+)
- TrmJ, tRNA-C32,U32 (ribose-2'-O)-methylase TrmJ or a related methyltransferase (COG0565; EC 2.1.1.200): APT61_RS05915 (WP_059307397.1, 242 aa), APT61_RS19070 (WP_059308764.1, 228 aa)
  (1) cytidine(32) in tRNA + S-adenosyl-L-methionine = 2'-O-methylcytidine(32) in tRNA + S-adenosyl-L-homocysteine + H(+). (2) uridine(32) in tRNA + S-adenosyl-L-methionine = 2'-O-methyluridine(32) in tRNA + S-adenosyl-L-homocysteine + H(+)
- Dcm, tRNA-C38 C5-methylase DNMT2/TRDMT1 (COG0270; EC 2.1.1.204): APT61_RS07995 (WP_167347878.1, 476 aa)
  cytidine(38) in tRNA + S-adenosyl-L-methionine = 5-methylcytidine(38) in tRNA + S-adenosyl-L-homocysteine + H(+)
- CmoB, tRNA-U34 carboxymethyltransferase CmoB (COG0500; EC 2.5.1.-): APT61_RS21825 (WP_059309025.1, 332 aa)
- CmoM, tRNA-U34 5-carboxymethoxyuridine methylase CmoM (COG2227; EC:2.1.1.-): APT61_RS06995 (WP_059307488.1, 242 aa), APT61_RS19795 (WP_059308853.1, 197 aa)
- TapT, tRNA-U47 aminocarboxypropyltransferase TapT (COG1187; EC:2.5.1.25): APT61_RS07110 (WP_059307500.1, 235 aa), APT61_RS09530 (WP_032611205.1, 291 aa), APT61_RS13785 (WP_059308254.1, 217 aa), APT61_RS21040 (WP_032615936.1, 291 aa)
  a uridine in tRNA + S-adenosyl-L-methionine = a 3-[(3S)-3-amino-3-carboxypropyl]uridine in tRNA + S-methyl-5'-thioadenosine + H(+)
- TrmL, tRNA(Leu) C34 or U34 (ribose-2'-O)-methylase TrmL, contains SPOUT domain (COG0219; EC 2.1.1.207): APT61_RS21545 (WP_032615752.1, 156 aa)
  (1) cytidine(34) in tRNA + S-adenosyl-L-methionine = 2'-O-methylcytidine(34) in tRNA + S-adenosyl-L-homocysteine + H(+). (2) 5-carboxymethylaminomethyluridine(34) in tRNA(Leu) + S-adenosyl-L-methionine = 5-carboxymethylaminomethyl-2'-O-methyluridine(34) in tRNA(Leu) + S-adenosyl-L-homocysteine + H(+)
- TrmN6, tRNA1(Val) A37 N6-methylase TrmN6 (COG4123; EC 2.1.1.223): APT61_RS05755 (WP_032613191.1, 245 aa)
  adenosine(37) in tRNA1(Val) + S-adenosyl-L-methionine = N(6)-methyladenosine(37) in tRNA1(Val) + S-adenosyl-L-homocysteine + H(+)
- TrmO, tRNA (Thr-GGU) A37 N6-methylase (COG1720; EC 2.1.1.-): APT61_RS18130 (WP_059308691.1, 235 aa)
- TrmR, tRNA 5-hydroxyU34 O-methylase TrmR/YrrM (COG4122; EC 2.1.1.-): APT61_RS10160 (WP_059307788.1, 219 aa)
- Trm14, tRNA-G6 N2-methylase Trm14 (COG0116; EC 2.1.1.256): APT61_RS14810 (WP_059308348.1, 702 aa)
  guanosine(6) in tRNA + S-adenosyl-L-methionine = N(2)-methylguanosine(6) in tRNA + S-adenosyl-L-homocysteine + H(+)
- TruA, tRNA-U38,U39,U40 pseudouridine synthase TruA (COG0101; EC 5.4.99.12): APT61_RS06685 (WP_032612848.1, 270 aa)
  uridine(38/39/40) in tRNA = pseudouridine(38/39/40) in tRNA
- TruB, tRNA-U55 pseudouridine synthase TruB (COG0130; EC 5.4.99.25): APT61_RS02825 (WP_059307113.1, 314 aa)
  uridine(55) in tRNA = pseudouridine(55) in tRNA
- TruD, tRNA(Glu) U13 pseudouridine synthase TruD (COG0585; EC 5.4.99.27): APT61_RS04730 (WP_059307295.1, 349 aa)
  uridine(13) in tRNA = pseudouridine(13) in tRNA
Not found in this genome: Bud32 (COG3642), Pcc1 (COG2892), Trm11 (COG1041), CCA1 (COG1746), Cgi121 (COG1617), Gcd14 (COG2519), Pus10 (COG1258), SEN2 (COG1676), Tan1 (COG1818), Thg1 (COG4021), TiaS (COG1571), TmcAL (COG1323), Trl1 (COG5324), Trm5 (COG2520), TrmFO (COG1206), TrmK (COG2384), TrmY (COG1901), Trm1 (COG1867), Trm10 (COG2419), Tyw1 (COG0731), Tyw3 (COG1590),  (COG2117)
